MapMan bin: Protein biosynthesis > aminoacyl-tRNA synthetase activities > phenylalanine-tRNA ligase heterodimer > subunit beta
Species: Selaginella moellendorffii
Database: MapMan bin assignment (PLAZA 5.0)
Identifier: 17.2.16.2
Parent bin: Protein biosynthesis > aminoacyl-tRNA synthetase activities > phenylalanine-tRNA ligase heterodimer

Genes assigned to this bin (1):
- SMO351G0192
